Organism: Homo sapiens
Evidence: text mining, prediction, high-throughput screens or automatic expansion of pathway diagrams; not curated as such by hand

Text-mined or predicted regulation:
1. BCL11A (BCL11 transcription factor A) induces transcription of [this gene product] [GEREDB; PMID 20534004]
2. PBX1 (Pre-B-cell leukemia transcription factor 1) induces transcription of [this gene product] [ExTRI; PMID 22748019]
3. Transcription factors without a cited paper, each regulates transcription of [this gene product]: ARNT, EOMES, FOXA2, HOXA9, MEIS1, NME2, ONECUT1, PAX8, POU2F2, POU4F2, SIX2, SOX11, SPIB [ReMap, DoRothEA confidence D]; CEBPA, CTCF, EGR1, ESR1, FOXA1, PRDM14, RUNX1, STAT1, ZNF263 [PAZAR, DoRothEA confidence D]; HNF4A [HOCOMOCO, PAZAR, DoRothEA confidence C]; SOX2 [PAZAR, ReMap, DoRothEA confidence B]
4. Phosphorylation at Tyr1420 by SRC [REACH, Sparser; PMID 21849478, 26323693]

Target: DCC
Identifier: P43146
Protein name: Netrin receptor DCC